One subsystem of AGORA2 Pasteurella caecimuris NM44 TS2 9, a genome-scale metabolic model of Pasteurella caecimuris NM44 TS2 9, version 2.01: 10 reactions and 5 genes.
Reactions are grouped by the subsystem they have in other AGORA2 strains.

- D-Erythrose 4-phosphate + H2O + NAD+ ⇌ 4-Phospho-D-erythronate + 2 H+ + NADH in the cytoplasm. Erythrose 4-phosphate dehydrogenase (EC 1.2.1.72), encoded by Pasteurella_caecimuris_NM44_TS2_9__.RAST.CDS.1965. MetaNetX MNXR1822.
- Glyceraldehyde 3-phosphate + L-glutamine + D-ribulose 5-phosphate(2-) → L-glutamate + 3 H2O + H+ + phosphate + Pyridoxal 5-phosphate in the cytoplasm. Pyridoxine biosynthesis glutamine amidotransferase (EC 2.4.2.-), no gene assigned. MetaNetX MNXR79873.
- L-glutamate + 2-Oxo-3-hydroxy-4-phosphobutanoate ⇌ 2-Oxoglutarate + O-Phospho-4-hydroxy-L-threonine in the cytoplasm. O-Phospho-4-hydroxy-L-threonine:2-oxoglutarate aminotransferase (EC 2.6.1.52), encoded by Pasteurella_caecimuris_NM44_TS2_9__.RAST.CDS.1666. MetaNetX MNXR32039.
- H2O + O-Phospho-4-hydroxy-L-threonine → 4-Hydroxy-L-threonine + phosphate in the cytoplasm. 4-Hydroxy-L-threonine synthase (EC 4.2.3.1), encoded by Pasteurella_caecimuris_NM44_TS2_9__.RAST.CDS.2540. MetaNetX MNXR239.
- ATP + Pyridoxamine → ADP + H+ + Pyridoxamine 5-phosphate in the cytoplasm. Pyridoxamine Kinase (EC 2.7.1.35), encoded by Pasteurella_caecimuris_NM44_TS2_9__.RAST.CDS.2590. Rhea 25107; KEGG R02493; MetaNetX MNXR103357.
- H2O + O2 + Pyridoxamine 5-phosphate → Hydrogen peroxide + Ammonium + Pyridoxal 5-phosphate in the cytoplasm. Pyridoxamine 5-Phosphate Oxidase (EC 1.4.3.5), encoded by Pasteurella_caecimuris_NM44_TS2_9__.RAST.CDS.87. MetaNetX MNXR84084.
- ATP + Pyridoxal → ADP + H+ + Pyridoxal 5-phosphate in the cytoplasm. Pyridoxal Kinase (EC 2.7.1.35), encoded by Pasteurella_caecimuris_NM44_TS2_9__.RAST.CDS.2590. Rhea 10227; KEGG R00174; MetaNetX MNXR103361.
- ATP + Pyridoxine → ADP + H+ + Pyridoxine 5-phosphate in the cytoplasm. Pyridoxine Kinase (EC 2.7.1.35), encoded by Pasteurella_caecimuris_NM44_TS2_9__.RAST.CDS.2590. Rhea 25111; KEGG R01909; MetaNetX MNXR103362.
- O2 + Pyridoxine 5-phosphate → Hydrogen peroxide + Pyridoxal 5-phosphate in the cytoplasm. Pyridoxine 5-Phosphate Oxidase (EC 1.4.3.5), encoded by Pasteurella_caecimuris_NM44_TS2_9__.RAST.CDS.87. MetaNetX MNXR4138.
- NAD+ + Pyridoxine 5-phosphate → H+ + NADH + Pyridoxal 5-phosphate in the cytoplasm. pyridoxine 5-phosphate oxidase (anaerboic (EC 1.4.3.5), no gene assigned.

Subsystem: Vitamin B6 metabolism